Glycerophospholipid metabolism in Methylomagnum ishizawai

Class: Membrane lipid metabolism. Proteins placed by automatic annotation (unreviewed entries).

Member: glycerol-3-phosphate dehydrogenase [NAD(P)(+)] (EC 1.1.1.94); glycerol-3-phosphate dehydrogenase (NAD(+)) (EC 1.1.1.8). Genes: gpsA (SAMN02949497_4097, A0A1Y6D254)
  sn-glycerol 3-phosphate + NAD(+) = dihydroxyacetone phosphate + NADH + H(+) [RHEA:11092]
  sn-glycerol 3-phosphate + NADP(+) = dihydroxyacetone phosphate + NADPH + H(+) [RHEA:11096]
